(S)-3-hydroxy-3-methylglutaryl-CoA degradation in Senna tora

Class: Metabolic intermediate metabolism. Proteins placed by automatic annotation (unreviewed entries).

Sub-pathway: acetoacetate from (S)-3-hydroxy-3-methylglutaryl-CoA
Step 1 of 1: hydroxymethylglutaryl-CoA lyase (EC 4.1.3.4). Genes: G2W53_029546 (A0A834T5E0), G2W53_024595 (A0A834WD94)
  (3S)-3-hydroxy-3-methylglutaryl-CoA = acetoacetate + acetyl-CoA [RHEA:24404]
